Organism: Pseudomonas oryzae. Proteins placed by automatic annotation (unreviewed entries).

Member: pyruvate, water dikinase (EC 2.7.9.2). Genes: SAMN05216221_0494 (A0A1H1MFE3)
  pyruvate + ATP + H2O = phosphoenolpyruvate + AMP + phosphate + 2 H(+) [RHEA:11364]
Member: glucose-6-phosphate isomerase (EC 5.3.1.9). Genes: pgi (SAMN05216221_4024, A0A1H1Z0H8)
  alpha-D-glucose 6-phosphate = beta-D-fructose 6-phosphate [RHEA:11816]
Member: triose-phosphate isomerase (EC 5.3.1.1). Genes: tpiA (SAMN05216221_4008, A0A1H1YZT9)
  D-glyceraldehyde 3-phosphate = dihydroxyacetone phosphate [RHEA:18585]
Member: phosphoenolpyruvate carboxykinase (ATP) (EC 4.1.1.49). Genes: pckA (SAMN05216221_3051, A0A1H1WD29)
  oxaloacetate + ATP = phosphoenolpyruvate + ADP + CO2 [RHEA:18617]

Pathway: gluconeogenesis (carbohydrate biosynthesis) in Pseudomonas oryzae.
